MapMan bin: Protein modification > phosphorylation > TKL protein kinase superfamily > LRR-VI protein kinase families > protein kinase (LRR-VI-2)
Species: Utricularia gibba
Database: MapMan bin assignment (PLAZA 5.0)
Identifier: 18.4.1.6.2
Parent bin: Protein modification > phosphorylation > TKL protein kinase superfamily > LRR-VI protein kinase families

Genes assigned to this bin (1):
- unitig_37.g11905
